Pathway: Isoquinoline alkaloid biosynthesis - Nelumbo nucifera (sacred lotus)
KEGG pathway nnu00950
Organism: Nelumbo nucifera (sacred lotus) (Eukaryotes > Plants > Eudicots > Lotus family)
The steps and any description are KEGG's general ones. This genome's genes are matched to them by orthology.
Class: Metabolism > Biosynthesis of other secondary metabolites

Isoquinoline alkaloids are tyrosine-derived plant alkaloids with an isoquinoline skeleton. Among them benzylisoquinoline alkaloids form an important group with potent pharmacological activity, including analgesic compounds of morphine and codeine, and anti-infective agents of berberine, palmatine, and magnoflorine. Biosynthesis of isoquinoline alkaloids proceeds via decarboxylation of tyrosine or DOPA to yield dopamine, which together with 4-hydroxyphenylacetaldehyde, an aldehyde derived from tyrosine, is converted to reticuline, an important precursor of various benzylisoquinoline alkaloids.

Reactions:
(S)-Scoulerine => Isocorypalmine. S-Adenosyl-L-methionine + (S)-Scoulerine <=> S-Adenosyl-L-homocysteine + Isocorypalmine (R03835, EC 2.1.1.117). Catalysed by (S)-scoulerine 9-O-methyltransferase: 104586605, 104600131.
Isocorypalmine => (S)-Canadine. Isocorypalmine + [Reduced NADPH---hemoprotein reductase] + Oxygen <=> (S)-Canadine + [Oxidized NADPH---hemoprotein reductase] + 2 H2O (R04400, EC 1.14.19.68). Catalysed by (S)-stylopine/(S)-canadine/(S)-nandinine synthase: 104604446.
(S)-Cheilanthifoline => Stylopine. (S)-Cheilanthifoline + [Reduced NADPH---hemoprotein reductase] + Oxygen <=> Stylopine + [Oxidized NADPH---hemoprotein reductase] + 2 H2O (R04690, EC 1.14.19.64). Catalysed by (S)-stylopine/(S)-canadine/(S)-nandinine synthase: 104604446.
(S)-Norcoclaurine => (S)-Coclaurine. S-Adenosyl-L-methionine + (S)-Norcoclaurine <=> S-Adenosyl-L-homocysteine + (S)-Coclaurine (R05123, EC 2.1.1.128). Catalysed by (RS)-norcoclaurine 6-O-methyltransferase: 104587969, 104590844, 104590845, 104607696.
(S)-Norlaudanosoline => (S)-6-O-Methylnorlaudanosoline. S-Adenosyl-L-methionine + (S)-Norlaudanosoline <=> S-Adenosyl-L-homocysteine + (S)-6-O-Methylnorlaudanosoline (R05214, EC 2.1.1.128). Catalysed by (RS)-norcoclaurine 6-O-methyltransferase: 104587969, 104590844, 104590845, 104607696.
Dopamine => 3,4-Dihydroxyphenylacetaldehyde. Dopamine + H2O + Oxygen <=> 3,4-Dihydroxyphenylacetaldehyde + Ammonia + Hydrogen peroxide (R04300, EC 1.4.3.21). Catalysed by primary-amine oxidase: 104591482, 104593101, 104596514, 104602256, 104611496.
L-Tyrosine => 3,4-Dihydroxy-L-phenylalanine. Oxygen + 2 L-Tyrosine <=> 2 3,4-Dihydroxy-L-phenylalanine (R00031, EC 1.10.3.1). Catalysed by polyphenol oxidase: 104586461, PPOA (104588895), 104595657, 104601839.
3,4-Dihydroxy-L-phenylalanine => Dopamine. 3,4-Dihydroxy-L-phenylalanine <=> Dopamine + CO2 (R02080, EC 4.1.1.28). Catalysed by aromatic-L-amino-acid/L-tryptophan decarboxylase: 104588789, AAS (104600990), 104607790, 104610815, 104612241.
L-Tyrosine => 3-(4-Hydroxyphenyl)pyruvate. L-Tyrosine + 2-Oxoglutarate <=> 3-(4-Hydroxyphenyl)pyruvate + L-Glutamate (R00734, EC 2.6.1.1, 2.6.1.5). Catalysed by aspartate aminotransferase, chloroplastic: ASP5 (104589052); tyrosine aminotransferase: 104592560, 104599456, 104599457, 104608160; aspartate aminotransferase, cytoplasmic: 104592600, 104595171; aspartate aminotransferase, mitochondrial: 104589736, 104597204, 104602468; bifunctional aspartate aminotransferase and glutamate/aspartate-prephenate aminotransferase: 104600083, 104605921.
L-Tyrosine => Tyramine. L-Tyrosine <=> Tyramine + CO2 (R00736, EC 4.1.1.28). Catalysed by aromatic-L-amino-acid/L-tryptophan decarboxylase: 104588789, AAS, 104607790, 104610815, 104612241.
